Exchange and demand reactions in Erwinia gerundensis
Subsystem of EMBL GEMs Erwinia gerundensis, a genome-scale metabolic model of Erwinia gerundensis. It holds 302 reactions.

Boundary reactions, extracellular space, both ways: (R)-Propane-1,2-diol; (S)-Propane-1,2-diol; D-Glucose; H2O; 1,4-alpha-D-glucan; 2',3'-Cyclic AMP; 2',3'-Cyclic CMP; 2',3'-Cyclic GMP; 2',3'-Cyclic UMP; Meso-2,6-Diaminoheptanedioate; H+; 2-Phosphoglycolate; 3,4-Dihydroxybenzoate; 3,4-Dihydroxyphenylacetaldehyde; L-Leucine; 3'-AMP; 3'-cmp; 3'-GMP; 3 Hydroxyphenylacetic acid; 3-Hydroxypropanoate; L-alanine-D-glutamate-meso-2,6-diaminoheptanedioate; 3'-UMP; 4-Hydroxybenzoate; 4-Hydroxyphenylacetaldehyde; L-Alanine; Chloride; L-alanine-D-glutamate-meso-2,6-diaminoheptanedioate-D-alanine; 5-Dehydro-D-gluconate; L-Arabinose; 4-Aminobutanoate; Acetoacetate; Acetaldehyde; N-Acetyl-D-galactosamine 1-phosphate; N-Acetyl-D-galactosamine; N-Acetyl-D-glucosamine 1-phosphate; N-Acetyl-D-glucosamine; Acetate; Choline; N-Acetyl-D-mannosamine; 4-Amino-4-deoxy-L-arabinose modified core oligosaccharide lipid A; Phosphate; O-Acetyl-L-serine; Adenosine; Inosine; Ammonium; Adenine; Agmatine; 2-Oxoglutarate; L-Malate; D-Alanyl-D-alanine; L-Asparagine; L-Cysteine; D-Alanine; L-Glutamine; Glycine; L-Serine; L-Threonine; L-Arginine; Allantoin; AMP; Cys-Gly; Maltose; Maltotriose; N-Acetyl-D-glucosamine(anhydrous)N-Acetylmuramic acid; D Arabinose; Fe3+; Arbutin; L-Lysine; Ornithine; L-Aspartate; L-Phenylalanine; Arsenite; Arsenate; Potassium; L-Proline; Beta-Alanine; Cellobiose; Methanol; Alpha Methyl D glucoside; Beta Methylglucoside; Butanol; Butanesulfonate; Butyrate (n-C4:0); Benzoate; Calcium; 1,5-Diaminopentane; N,N'-diacetylchitobiose; Citrate; Magnesium; Mn2+; Co2+; Zinc; Succinate; Formate; Cold adapted KDO(2)-lipid (A); Oxalate; CMP; CO2; Core oligosaccharide lipid A; Core oligosaccharide lipid A diphosphate; L-Carnitine; Cytosine; Cu2+; Cu+; Hydrogen cyanide; Cyanate; O2; D-Cysteine; L-Glutamate; Cytidine; Diacetyl; Deoxyadenosine; Deoxyinosine; DAMP; Decanoate (n-C10:0); DCMP; Deoxycytidine; Dodecanoate (n-C12:0); 2-Dehydro-3-deoxy-D-gluconate; DGMP; Deoxyguanosine; Dihydroxyacetone; DIMP; D-Lactate; Dimethyl sulfide; Dimethyl sulfoxide; Dopamine; Deoxyribose; D-Serine; DTMP; DUMP; Deoxyuridine; 1-deoxy-D-xylulose; (enterobacterial common antigen)x4 core oligosaccharide lipid A; Phosphoethanolamine KDO(2)-lipid (A); D-Galacturonate; Hexadecanoate (n-C16:0); Hexadecenoate (n-C16:1); Octadecanoate (n-C18:0); Octadecenoate (n-C18:1); Tetradecanoate (n-C14:0); Ethanolamine; Ethanesulfonate; Ethanol; H2; D-Fructose 6-phosphate; Formaldehyde; Fe2+; Ferric 2,3-dihydroxybenzoylserine; Enterochelin.
Boundary reactions, extracellular space, both ways: Fe-enterobactin; Formamide; D-Fructose; D-Fructuronate; L-Fucose; Fumarate; D-Glucose 1-phosphate; Sn-Glycero-3-phosphocholine; Sn-Glycero-3-phosphoethanolamine; Glycerophosphoglycerol; Sn-Glycero-3-phospho-1-inositol; Glycerophosphoserine; Alpha-D-Galactose 1-phosphate; D-Galactose; Beta D-Galactose; L-Galactonate; D-Galactarate; Galactitol; D-Glucosamine 6-phosphate; D-Glucosamine; GDP; Reduced glutathione; D-Gluconate; D-Glucarate; D-Glucuronate 1-phosphate; D-Glucuronate; Glycerol 3-phosphate; D-Glyceraldehyde; Glycine betaine; Glycerol 2-phosphate; (R)-Glycerate; Glycolate; Glycerol; GMP; Guanosine; Hydrogen peroxide; GTP; Guanine; Hydrogen sulfide; 3-hydroxycinnamic acid; L-Histidine; L-Homoserine; 4-Hydroxyphenylacetate; 3-(3-hydroxy-phenyl)propionate; Hydroquinone; Hypoxanthine; Hexanoate (n-C6:0); Taurine; Isocitrate; L-Idonate; L-Isoleucine; IMP; Indole; Myo-Inositol; Isethionic acid; KDO(2)-lipid IV(A); Lactose; L-alanine-D-glutamate; L-alanine-L-glutamate; KDO(2)-lipid (A); Lipoate; L-Lactate; L-Lyxose; D-Malate; Maltohexaose; Maltopentaose; Maltotetraose; D-Mannose; 2(alpha-D-Mannosyl)-D-glycerate; Melibiose; L-Methionine; L-Methionine Sulfoxide; L-methionine-R-sulfoxide; S-Methyl-L-methionine; D-Mannitol; Molybdate; Methanesulfonate; Nitrous oxide; Nicotinate; NMN; Nitrite; UMP; N Ribosylnicotinamide C11H15N2O5; Nitrate; Nitric oxide; Uridine; Oxaloacetate; Octanoate (n-C8:0); Orotate; Phenylacetaldehyde; Phenylacetic acid; (R)-Pantothenate; Propanal; Propionate (n-C3:0); Phenylpropanoate; L-Prolinylglycine; Putrescine; Pyruvate; Quinate; UDPglucose; Sulfate; Urate; L-Tryptophan; L-Tyrosine; L-Valine; Alpha-D-Ribose 5-phosphate; Raffinose; Spermidine; Thiocyanate; UDPgalactose; Urea; D-Ribose; L-Rhamnose; Salmochelin-S2-Fe-III; Salmochelin-S4-Fe-III; Salmochelin-S4; Salmochelin-SX; D-Sorbitol; Shikimate; Sulfite; Sulfur; Sucrose; Sulfoacetate; D-tartrate; L-tartrate; Tetrathionate; Thiamin; Thymidine; Thymine; Trimethylamine; Trimethylamine N-oxide; Toluene; Trehalose; Thiosulfate; Tetradecenoate (n-C14:1); Tyramine; UDP-N-acetyl-D-glucosamine; UDP-N-acetyl-D-galactosamine; UDP-D-glucuronate; Uracil; Xanthine; Xanthosine 5'-phosphate; Xanthosine; D-Xylose.
Boundary reactions, cytosol, leaves the system: 2-Octaprenyl-6-hydroxyphenol; 4-Hydroxy-benzyl alcohol; 5'-deoxyribose; Bis-molybdopterin guanine dinucleotide; Heme O; 4-hydroxy-5-methyl-3(2H)-furanone; Lipoate (protein bound); Siroheme.